One subsystem of EMBL GEMs Bacillus niameyensis SIT3, a genome-scale metabolic model of Bacillus niameyensis SIT3: 7 reactions and 6 genes.
The model file names no subsystems; reactions are grouped by the subsystem or pathway that their identifiers have in BiGG, VMH, KEGG or MetaCyc, so a group may be only a fragment of its pathway.

1. 3-hydroxyacyl-CoA dehydratase (3-hydroxyisobutyryl-CoA) (mitochondria), EC 4.2.1.17
   H2O + 2-Methylprop-2-enoyl-CoA → (S)-3-Hydroxyisobutyryl-CoA  (cytosol)

2. 2 Methylprop 2 enoyl CoA  2 Methylbut 2 enoyl CoA, EC 4.2.1.17
   H2O + Trans-2-Methylbut-2-enoyl-CoA ⇌ (S)-3-Hydroxy-2-methylbutyryl-CoA  (cytosol)

3. 3 hydroxyacyl CoA dehydrogenase  2 Methylacetoacetyl CoA, EC 1.1.1.35
   NAD+ + (S)-3-Hydroxy-2-methylbutyryl-CoA ⇌ H+ + NADH + 2-Methyl-3-acetoacetyl-CoA  (cytosol)
   Genes: WP_084782099.1

4. 2-Methylacetyl-CoA thiolase, EC 2.3.1.9
   CoA + 2-Methyl-3-acetoacetyl-CoA → Acetyl-CoA + Propanoyl-CoA  (cytosol)
   Genes: WP_062109350.1

5. 2-oxoisovalerate dehydrogenase (acylating; 4-methyl-2-oxopentaoate), EC 1.2.1.25
   4-Methyl-2-oxopentanoate + CoA + NAD+ → CO2 + NADH + Isovaleryl-CoA  (cytosol)
   Genes: WP_062104733.1 and WP_062104734.1 and WP_062104735.1 and WP_062104736.1

6. 2-oxoisovalerate dehydrogenase (acylating; 3-methyl-2-oxobutanoate), EC 1.2.1.25
   3-Methyl-2-oxobutanoate + CoA + NAD+ → CO2 + NADH + Isobutyryl-CoA  (cytosol)
   Genes: WP_062104733.1 and WP_062104734.1 and WP_062104735.1 and WP_062104736.1

7. 2-oxoisovalerate dehydrogenase (acylating; 3-methyl-2-oxopentanoate), EC 1.2.1.25
   (S)-3-Methyl-2-oxopentanoate + CoA + NAD+ → CO2 + NADH + 2-Methylbutanoyl-CoA  (cytosol)
   Genes: WP_062104733.1 and WP_062104734.1 and WP_062104735.1 and WP_062104736.1

Subsystem: Valine, leucine and isoleucine degradation